Organism: Homo sapiens

Components:
1. PCCA (Propionyl-CoA carboxylase alpha chain, mitochondrial, UniProt P05165)
2. ACSF2 (Medium-chain acyl-CoA ligase ACSF2, mitochondrial, UniProt Q96CM8)
3. MTG2 (Mitochondrial ribosome-associated GTPase 2, UniProt Q9H4K7)

hu.MAP: huMAP3_08696.1
Evidence: machine learning method evidence used in automatic assertion (ECO:0008004)

Complex: Predicted complex ACSF2-MTG2-PCCA
Complex Portal accession: CPX-22813